One subsystem of Gut microbiome atlas model msp_1326, a genome-scale metabolic model of unclassified Mitsuokella (metagenomic species pangenome msp_1326): 16 reactions.
The model file names no subsystems; reactions are grouped by the subsystem or pathway that their identifiers have in BiGG, VMH, KEGG or MetaCyc, so a group may be only a fragment of its pathway.

reaction | equation | compartment | EC | gene rule | PMID
(R)-Mevalonate:NAD+ oxidoreductase (CoA-acetylating) | 2 NAD + CoA + Mevalonic acid <-> 2 NADH + 2 H+ + HMG-CoA | cytosol | 1.1.1.88 | - | -
ATP:(R)-5-phosphomevalonate phosphotransferase | ATP + 5-phosphomevalonate <-> ADP + 5-diphosphomevalonate | cytosol | 2.7.4.2 | - | -
ATP:(R)-5-diphosphomevalonate carboxy-lyase (dehydrating) | ATP + 5-diphosphomevalonate -> ADP + Phosphate + CO2 + Isopentenyldiphosphate | cytosol | 4.1.1.33 | - | -
Isopentenyl-diphosphate delta3-delta2-isomerase | Isopentenyldiphosphate <-> DMAPP | cytosol | 5.3.3.2 | - | -
Dimethylallyl-diphosphate:isopentenyl-diphosphate | Isopentenyldiphosphate + DMAPP -> PPi + Geranyldiphosphate | cytosol | 2.5.1.1, 2.5.1.10, 2.5.1.29 | - | -
Geranyl-diphosphate:isopentenyl-diphosphate geranyltrans-transferase | Isopentenyldiphosphate + Geranyldiphosphate -> PPi + Farnesyldiphosphate | cytosol | 2.5.1.1, 2.5.1.10, 2.5.1.29 | - | -
trans,trans-Farnesyl-diphosphate:isopentenyl-diphosphate | Isopentenyldiphosphate + Farnesyldiphosphate -> PPi + Geranylgeranyl diphosphate | cytosol | 2.5.1.29 | - | -
decaprenyl synthase | 7 Isopentenyldiphosphate + Farnesyldiphosphate -> 7 PPi + all trans Decaprenyl diphosphate | cytosol | 2.5.1.91 | - | -
di-trans,poly-cis-Decaprenyl-diphosphate:isopentenyl-diphosphate | 7 Isopentenyldiphosphate + trans,trans,cis-Geranylgeranyl diphosphate -> 7 PPi + Bactoprenyl diphosphate | cytosol | 2.5.1.31 | - | -
CTP: 2-C-Methyl-D-erythritol 4-phosphate cytidylyltransferase | CTP + 2-C-methyl-D-erythritol4-phosphate <-> PPi + 4--cytidine5-diphospho-2-C-methyl-D-erythritol | cytosol | 2.7.7.60 | - | -
ATP: 4-(Cytidine 5'-diphospho)-2-C-methyl-D-erythritol | ATP + 4--cytidine5-diphospho-2-C-methyl-D-erythritol <-> ADP + 2-phospho-4--cytidine5-diphospho-2-C-methyl-D-erythritol | cytosol | 2.7.1.148 | - | -
2-Phospho-4-(cytidine 5'-diphospho)-2-C-methyl-D-erythritol | CMP + 2-C-methyl-D-erythritol2-4-cyclodiphosphate -> 2-phospho-4--cytidine5-diphospho-2-C-methyl-D-erythritol | cytosol | 4.6.1.12 | - | -
1-Deoxy-D-xylulose-5-phosphate isomeroreductase | NADP + 2-C-methyl-D-erythritol4-phosphate <-> NADPH + H+ + 1-deoxy-D-xylulose5-phosphate | cytosol | 1.1.1.267 | - | -
(E)-4-hydroxy-3-methylbut-2-en-1-yl-diphosphate:oxidized ferredoxinoxidoreductase (hydrating) | 2-C-methyl-D-erythritol2-4-cyclodiphosphate + 2 Reducedferredoxin <-> H2O + 1-Hydroxy-2-methyl-2-butenyl 4-diphosphate + 2 Oxidizedferredoxin | cytosol | 1.17.7.1 | - | -
isopentenyl-diphosphate:NAD(P)+ oxidoreductase | NADPH + H+ + 1-Hydroxy-2-methyl-2-butenyl 4-diphosphate -> H2O + NADP + Isopentenyldiphosphate | cytosol | 1.17.1.2 | - | -
1-hydroxy-2-methyl-2-(E)-butenyl 4-diphosphate reductase (dmpp) | NADH + H+ + 1-Hydroxy-2-methyl-2-butenyl 4-diphosphate -> H2O + NAD + DMAPP | cytosol | 1.17.1.2 | - | -

Subsystem: Terpenoid backbone biosynthesis